Pathway: Fatty acid biosynthesis - Gallus gallus (chicken)
KEGG pathway gga00061
Organism: Gallus gallus (chicken) (Eukaryotes > Animals > Birds > Galliformes)
Projected from a reference pathway through KEGG orthologs, so not all of it need apply to this organism.
Class: Metabolism > Lipid metabolism

Fatty acid biosynthesis, elongation (module M00083, complete in this genome):
Step 1: Acetyl-[acyl-carrier protein] + Malonyl-[acyl-carrier protein] => Acetoacetyl-[acp]. Acetyl-[acyl-carrier protein] + Malonyl-[acyl-carrier protein] <=> Acetoacetyl-[acp] + CO2 + Acyl-carrier protein (R04355, EC 2.3.1.179, 2.3.1.85). Catalysed by fatty acid synthase, animal type: FASN (396061); 3-oxoacyl-[acyl-carrier-protein] synthase II: OXSM (420656).
Step 2: Acetoacetyl-[acp] <=> (3R)-3-Hydroxybutanoyl-[acyl-carrier protein]. (3R)-3-Hydroxybutanoyl-[acyl-carrier protein] + NADP+ <=> Acetoacetyl-[acp] + NADPH + H+ (R04533, EC 2.3.1.85, 1.1.1.-). Catalysed by fatty acid synthase, animal type: FASN; carbonyl reductase 4 / 3-oxoacyl-[acyl-carrier protein] reductase beta subunit: CBR4 (422435).
Step 3: (3R)-3-Hydroxybutanoyl-[acyl-carrier protein] <=> But-2-enoyl-[acyl-carrier protein]. (3R)-3-Hydroxybutanoyl-[acyl-carrier protein] <=> But-2-enoyl-[acyl-carrier protein] + H2O (R04428, EC 2.3.1.85, 4.2.1.-). Catalysed by fatty acid synthase, animal type: FASN; 3-hydroxyacyl-thioester dehydratase, animal type: HTD2 (112533344).
Step 4: But-2-enoyl-[acyl-carrier protein] <=> Butyryl-[acp]. Butyryl-[acp] + NADP+ <=> But-2-enoyl-[acyl-carrier protein] + NADPH + H+ (R04430, EC 2.3.1.85, 1.3.1.-). Catalysed by fatty acid synthase, animal type: FASN; mitochondrial enoyl-[acyl-carrier protein] reductase / trans-2-enoyl-CoA reductase: MECR (419601).
Step 5: Butyryl-[acp] + Malonyl-[acyl-carrier protein] => 3-Oxohexanoyl-[acp]. Butyryl-[acp] + Malonyl-[acyl-carrier protein] <=> 3-Oxohexanoyl-[acp] + CO2 + Acyl-carrier protein (R04952, EC 2.3.1.179, 2.3.1.85). Catalysed by fatty acid synthase, animal type: FASN; 3-oxoacyl-[acyl-carrier-protein] synthase II: OXSM.
Step 6: 3-Oxohexanoyl-[acp] <=> (3R)-3-Hydroxyhexanoyl-[acyl-carrier protein]. (3R)-3-Hydroxyhexanoyl-[acyl-carrier protein] + NADP+ <=> 3-Oxohexanoyl-[acp] + NADPH + H+ (R04953, EC 2.3.1.85, 1.1.1.-). Catalysed by fatty acid synthase, animal type: FASN; carbonyl reductase 4 / 3-oxoacyl-[acyl-carrier protein] reductase beta subunit: CBR4.
Step 7: (3R)-3-Hydroxyhexanoyl-[acyl-carrier protein] <=> trans-Hex-2-enoyl-[acp]. (3R)-3-Hydroxyhexanoyl-[acyl-carrier protein] <=> trans-Hex-2-enoyl-[acp] + H2O (R04954, EC 2.3.1.85, 4.2.1.-). Catalysed by fatty acid synthase, animal type: FASN; 3-hydroxyacyl-thioester dehydratase, animal type: HTD2.
Step 8: trans-Hex-2-enoyl-[acp] <=> Hexanoyl-[acp]. Hexanoyl-[acp] + NADP+ <=> trans-Hex-2-enoyl-[acp] + NADPH + H+ (R04956, EC 2.3.1.85, 1.3.1.-). Catalysed by fatty acid synthase, animal type: FASN; mitochondrial enoyl-[acyl-carrier protein] reductase / trans-2-enoyl-CoA reductase: MECR.
Step 9: Hexanoyl-[acp] + Malonyl-[acyl-carrier protein] => 3-Oxooctanoyl-[acp]. Hexanoyl-[acp] + Malonyl-[acyl-carrier protein] <=> 3-Oxooctanoyl-[acp] + CO2 + Acyl-carrier protein (R04957, EC 2.3.1.179, 2.3.1.85). Catalysed by fatty acid synthase, animal type: FASN; 3-oxoacyl-[acyl-carrier-protein] synthase II: OXSM.
Step 10: 3-Oxooctanoyl-[acp] <=> (3R)-3-Hydroxyoctanoyl-[acyl-carrier protein]. (3R)-3-Hydroxyoctanoyl-[acyl-carrier protein] + NADP+ <=> 3-Oxooctanoyl-[acp] + NADPH + H+ (R04536, EC 2.3.1.85, 1.1.1.-). Catalysed by fatty acid synthase, animal type: FASN; carbonyl reductase 4 / 3-oxoacyl-[acyl-carrier protein] reductase beta subunit: CBR4.
Step 11: (3R)-3-Hydroxyoctanoyl-[acyl-carrier protein] <=> trans-Oct-2-enoyl-[acp]. (3R)-3-Hydroxyoctanoyl-[acyl-carrier protein] <=> trans-Oct-2-enoyl-[acp] + H2O (R04537, EC 2.3.1.85, 4.2.1.-). Catalysed by fatty acid synthase, animal type: FASN; 3-hydroxyacyl-thioester dehydratase, animal type: HTD2.
Step 12: trans-Oct-2-enoyl-[acp] <=> Octanoyl-[acp]. Octanoyl-[acp] + NADP+ <=> trans-Oct-2-enoyl-[acp] + NADPH + H+ (R04959, EC 2.3.1.85, 1.3.1.-). Catalysed by fatty acid synthase, animal type: FASN; mitochondrial enoyl-[acyl-carrier protein] reductase / trans-2-enoyl-CoA reductase: MECR.
Step 13: Octanoyl-[acp] + Malonyl-[acyl-carrier protein] => 3-Oxodecanoyl-[acp]. Octanoyl-[acp] + Malonyl-[acyl-carrier protein] <=> 3-Oxodecanoyl-[acp] + CO2 + Acyl-carrier protein (R04960, EC 2.3.1.179, 2.3.1.85). Catalysed by fatty acid synthase, animal type: FASN; 3-oxoacyl-[acyl-carrier-protein] synthase II: OXSM.
Step 14: 3-Oxodecanoyl-[acp] <=> (3R)-3-Hydroxydecanoyl-[acyl-carrier protein]. (3R)-3-Hydroxydecanoyl-[acyl-carrier protein] + NADP+ <=> 3-Oxodecanoyl-[acp] + NADPH (R04534, EC 2.3.1.85, 1.1.1.-). Catalysed by fatty acid synthase, animal type: FASN; carbonyl reductase 4 / 3-oxoacyl-[acyl-carrier protein] reductase beta subunit: CBR4.
Step 15: (3R)-3-Hydroxydecanoyl-[acyl-carrier protein] <=> trans-Dec-2-enoyl-[acp]. (3R)-3-Hydroxydecanoyl-[acyl-carrier protein] <=> trans-Dec-2-enoyl-[acp] + H2O (R04535, EC 2.3.1.85, 4.2.1.-). Catalysed by fatty acid synthase, animal type: FASN; 3-hydroxyacyl-thioester dehydratase, animal type: HTD2.
Step 16: trans-Dec-2-enoyl-[acp] <=> Decanoyl-[acp]. Decanoyl-[acp] + NADP+ <=> trans-Dec-2-enoyl-[acp] + NADPH + H+ (R04962, EC 2.3.1.85, 1.3.1.-). Catalysed by fatty acid synthase, animal type: FASN; mitochondrial enoyl-[acyl-carrier protein] reductase / trans-2-enoyl-CoA reductase: MECR.
Step 17: Decanoyl-[acp] + Malonyl-[acyl-carrier protein] => 3-Oxododecanoyl-[acp]. Decanoyl-[acp] + Malonyl-[acyl-carrier protein] <=> 3-Oxododecanoyl-[acp] + CO2 + Acyl-carrier protein (R04963, EC 2.3.1.179, 2.3.1.85). Catalysed by fatty acid synthase, animal type: FASN; 3-oxoacyl-[acyl-carrier-protein] synthase II: OXSM.
Step 18: 3-Oxododecanoyl-[acp] <=> (3R)-3-Hydroxydodecanoyl-[acyl-carrier protein]. (3R)-3-Hydroxydodecanoyl-[acyl-carrier protein] + NADP+ <=> 3-Oxododecanoyl-[acp] + NADPH + H+ (R04964, EC 2.3.1.85, 1.1.1.-). Catalysed by fatty acid synthase, animal type: FASN; carbonyl reductase 4 / 3-oxoacyl-[acyl-carrier protein] reductase beta subunit: CBR4.
Step 19: (3R)-3-Hydroxydodecanoyl-[acyl-carrier protein] <=> trans-Dodec-2-enoyl-[acp]. (3R)-3-Hydroxydodecanoyl-[acyl-carrier protein] <=> trans-Dodec-2-enoyl-[acp] + H2O (R04965, EC 2.3.1.85, 4.2.1.-). Catalysed by fatty acid synthase, animal type: FASN; 3-hydroxyacyl-thioester dehydratase, animal type: HTD2.
Step 20: trans-Dodec-2-enoyl-[acp] <=> Dodecanoyl-[acyl-carrier protein]. Dodecanoyl-[acyl-carrier protein] + NADP+ <=> trans-Dodec-2-enoyl-[acp] + NADPH + H+ (R04725, EC 2.3.1.85, 1.3.1.-). Catalysed by fatty acid synthase, animal type: FASN; mitochondrial enoyl-[acyl-carrier protein] reductase / trans-2-enoyl-CoA reductase: MECR.
Step 21: Dodecanoyl-[acyl-carrier protein] + Malonyl-[acyl-carrier protein] => 3-Oxotetradecanoyl-[acp]. Dodecanoyl-[acyl-carrier protein] + Malonyl-[acyl-carrier protein] <=> 3-Oxotetradecanoyl-[acp] + CO2 + Acyl-carrier protein (R04726, EC 2.3.1.179, 2.3.1.85). Catalysed by fatty acid synthase, animal type: FASN; 3-oxoacyl-[acyl-carrier-protein] synthase II: OXSM.
Step 22: 3-Oxotetradecanoyl-[acp] <=> (3R)-3-Hydroxytetradecanoyl-[acyl-carrier protein]. (3R)-3-Hydroxytetradecanoyl-[acyl-carrier protein] + NADP+ <=> 3-Oxotetradecanoyl-[acp] + NADPH + H+ (R04566, EC 2.3.1.85, 1.1.1.-). Catalysed by fatty acid synthase, animal type: FASN; carbonyl reductase 4 / 3-oxoacyl-[acyl-carrier protein] reductase beta subunit: CBR4.
Step 23: (3R)-3-Hydroxytetradecanoyl-[acyl-carrier protein] <=> trans-Tetradec-2-enoyl-[acp]. (3R)-3-Hydroxytetradecanoyl-[acyl-carrier protein] <=> trans-Tetradec-2-enoyl-[acp] + H2O (R04568, EC 2.3.1.85, 4.2.1.-). Catalysed by fatty acid synthase, animal type: FASN; 3-hydroxyacyl-thioester dehydratase, animal type: HTD2.
Step 24: trans-Tetradec-2-enoyl-[acp] <=> Tetradecanoyl-[acp]. Tetradecanoyl-[acp] + NADP+ <=> trans-Tetradec-2-enoyl-[acp] + NADPH + H+ (R04967, EC 2.3.1.85, 1.3.1.-). Catalysed by fatty acid synthase, animal type: FASN; mitochondrial enoyl-[acyl-carrier protein] reductase / trans-2-enoyl-CoA reductase: MECR.
Step 25: Tetradecanoyl-[acp] + Malonyl-[acyl-carrier protein] => 3-Oxohexadecanoyl-[acp]. Tetradecanoyl-[acp] + Malonyl-[acyl-carrier protein] <=> 3-Oxohexadecanoyl-[acp] + CO2 + Acyl-carrier protein (R04968, EC 2.3.1.179, 2.3.1.85). Catalysed by fatty acid synthase, animal type: FASN; 3-oxoacyl-[acyl-carrier-protein] synthase II: OXSM.
Step 26: 3-Oxohexadecanoyl-[acp] <=> (3R)-3-Hydroxypalmitoyl-[acyl-carrier protein]. (3R)-3-Hydroxypalmitoyl-[acyl-carrier protein] + NADP+ <=> 3-Oxohexadecanoyl-[acp] + NADPH + H+ (R04543, EC 2.3.1.85, 1.1.1.-). Catalysed by fatty acid synthase, animal type: FASN; carbonyl reductase 4 / 3-oxoacyl-[acyl-carrier protein] reductase beta subunit: CBR4.
Step 27: (3R)-3-Hydroxypalmitoyl-[acyl-carrier protein] <=> trans-Hexadec-2-enoyl-[acp]. (3R)-3-Hydroxypalmitoyl-[acyl-carrier protein] <=> trans-Hexadec-2-enoyl-[acp] + H2O (R04544, EC 2.3.1.85, 4.2.1.-). Catalysed by fatty acid synthase, animal type: FASN; 3-hydroxyacyl-thioester dehydratase, animal type: HTD2.
Step 28: trans-Hexadec-2-enoyl-[acp] <=> Hexadecanoyl-[acp]. Hexadecanoyl-[acp] + NADP+ <=> trans-Hexadec-2-enoyl-[acp] + NADPH + H+ (R04970, EC 2.3.1.85, 1.3.1.-). Catalysed by fatty acid synthase, animal type: FASN; mitochondrial enoyl-[acyl-carrier protein] reductase / trans-2-enoyl-CoA reductase: MECR.

Fatty acid biosynthesis, initiation (module M00082, complete in this genome):
Step 1: Acetyl-CoA <=> Malonyl-CoA. ATP + Acetyl-CoA + HCO3- <=> ADP + Orthophosphate + Malonyl-CoA (R00742, EC 6.4.1.2). Catalysed by acetyl-CoA carboxylase / biotin carboxylase 2: ACACB (430557); acetyl-CoA carboxylase / biotin carboxylase 1: ACACA (396504).
Step 2: Malonyl-CoA => Malonyl-[acyl-carrier protein]. Malonyl-CoA + Acyl-carrier protein <=> CoA + Malonyl-[acyl-carrier protein] (R01626, EC 2.3.1.39, 2.3.1.85). Catalysed by [acyl-carrier-protein] S-malonyltransferase: MCAT (427934); fatty acid synthase, animal type: FASN.
Step 3: From the substrate of step 1: Acetyl-CoA => Acetyl-[acyl-carrier protein]. Acetyl-CoA + Acyl-carrier protein <=> CoA + Acetyl-[acyl-carrier protein] (R01624, EC 2.3.1.85). Catalysed by fatty acid synthase, animal type: FASN.
Step 4: Acetyl-[acyl-carrier protein] + Malonyl-[acyl-carrier protein] => Acetoacetyl-[acp]. Reaction R04355 (FASN, OXSM), as in step 1 of module M00083.

Further reactions:
- Hexadecanoic acid => Palmitoyl-CoA. ATP + Hexadecanoic acid + CoA <=> AMP + Palmitoyl-CoA + Diphosphate (R01280, EC 6.2.1.3). Catalysed by long-chain-fatty-acid---CoA ligase: ACSL3 (424810), ACSL4 (422345), ACSL5 (423896), ACSL1 (422547), ACSL6 (416324); long-chain-fatty-acid---CoA ligase: ACSBG1 (415361), ACSBG2 (420090).
- Acyl-[acyl-carrier protein] + Malonyl-[acyl-carrier protein] => 3-Oxoacyl-[acyl-carrier protein]. Acyl-[acyl-carrier protein] + Malonyl-[acyl-carrier protein] <=> 3-Oxoacyl-[acyl-carrier protein] + CO2 + Acyl-carrier protein (R02768, EC 2.3.1.179). Catalysed by 3-oxoacyl-[acyl-carrier-protein] synthase II: OXSM.
- 3-Oxoacyl-[acyl-carrier protein] <=> (3R)-3-Hydroxyacyl-[acyl-carrier protein]. (3R)-3-Hydroxyacyl-[acyl-carrier protein] + NADP+ <=> 3-Oxoacyl-[acyl-carrier protein] + NADPH + H+ (R02767, EC 1.1.1.-). Catalysed by carbonyl reductase 4 / 3-oxoacyl-[acyl-carrier protein] reductase beta subunit: CBR4.
- (3R)-3-Hydroxyacyl-[acyl-carrier protein] <=> trans-2,3-Dehydroacyl-[acyl-carrier protein]. (3R)-3-Hydroxyacyl-[acyl-carrier protein] <=> trans-2,3-Dehydroacyl-[acyl-carrier protein] + H2O (R10208, EC 4.2.1.-). Catalysed by 3-hydroxyacyl-thioester dehydratase, animal type: HTD2.
- trans-2,3-Dehydroacyl-[acyl-carrier protein] <=> Acyl-[acyl-carrier protein]. Acyl-[acyl-carrier protein] + NADP+ <=> trans-2,3-Dehydroacyl-[acyl-carrier protein] + NADPH + H+ (R01404, EC 1.3.1.-). Catalysed by fatty acid synthase, animal type: FASN; mitochondrial enoyl-[acyl-carrier protein] reductase / trans-2-enoyl-CoA reductase: MECR.
- Hexadecanoyl-[acp] + Malonyl-[acyl-carrier protein] => 3-Oxostearoyl-[acp]. Hexadecanoyl-[acp] + Malonyl-[acyl-carrier protein] <=> 3-Oxostearoyl-[acp] + Acyl-carrier protein + CO2 (R07762, EC 2.3.1.179). Catalysed by 3-oxoacyl-[acyl-carrier-protein] synthase II: OXSM.
- Octanoyl-[acp] => Octanoic acid. Octanoyl-[acp] + H2O <=> Acyl-carrier protein + Octanoic acid (R08157, EC 3.1.2.21). Catalysed by medium-chain acyl-[acyl-carrier-protein] hydrolase: OLAH (420532).
- Decanoyl-[acp] => Decanoic acid. Decanoyl-[acp] + H2O <=> Acyl-carrier protein + Decanoic acid (R08158, EC 3.1.2.21). Catalysed by medium-chain acyl-[acyl-carrier-protein] hydrolase: OLAH.
- Dodecanoyl-[acyl-carrier protein] => Dodecanoic acid. Dodecanoyl-[acyl-carrier protein] + H2O <=> Acyl-carrier protein + Dodecanoic acid (R04014, EC 3.1.2.21). Catalysed by medium-chain acyl-[acyl-carrier-protein] hydrolase: OLAH.
- Tetradecanoyl-[acp] => Tetradecanoic acid. Tetradecanoyl-[acp] + H2O <=> Acyl-carrier protein + Tetradecanoic acid (R08159, EC 3.1.2.14). Catalysed by fatty acid synthase, animal type: FASN.
- Hexadecanoyl-[acp] => Hexadecanoic acid. Hexadecanoyl-[acp] + H2O <=> Acyl-carrier protein + Hexadecanoic acid (R01706, EC 2.3.1.85). Catalysed by fatty acid synthase, animal type: FASN.
- Malonyl-CoA + Acetyl-CoA => Long-chain fatty acid. Acetyl-CoA + n Malonyl-CoA + 2n NADPH + 2n H+ <=> Long-chain fatty acid + n CO2 + 2n NADP+ + (n+1) CoA + n H2O (R05188, EC 2.3.1.85). Catalysed by fatty acid synthase, animal type: FASN.
- Long-chain fatty acid => Long-chain acyl-CoA. ATP + Long-chain fatty acid + CoA <=> AMP + Diphosphate + Long-chain acyl-CoA (R00390, EC 6.2.1.3). Catalysed by long-chain-fatty-acid---CoA ligase: ACSL3, ACSL4, ACSL5, ACSL1, ACSL6; long-chain-fatty-acid---CoA ligase: ACSBG1, ACSBG2.
- Malonate => Malonyl-CoA. ATP + Malonate + CoA <=> AMP + Diphosphate + Malonyl-CoA (R12300, EC 6.2.1.76, 6.2.1.-). Catalysed by malonyl-CoA/methylmalonyl-CoA synthetase: ACSF3 (427561).
- Long-chain acyl-[acyl-carrier protein] => Long-chain fatty acid. Long-chain acyl-[acyl-carrier protein] + H2O <=> Acyl-carrier protein + Long-chain fatty acid (R12329, EC 3.1.2.21). Catalysed by medium-chain acyl-[acyl-carrier-protein] hydrolase: OLAH.

Other genes on the map:
- NDUFAB1 (416571): acyl carrier protein, mitochondrial [K03955]

Modules complete in this genome:
- beta-Oxidation, acyl-CoA synthesis (M00086)
- Fatty acid biosynthesis, initiation (M00082)
- Fatty acid biosynthesis, elongation (M00083)
